Phospholipid metabolism in Saccharomonospora glauca K62

Class: Lipid metabolism. Proteins placed by automatic annotation (unreviewed entries).

Other members. Genes: SacglDRAFT_02534 (I1D3A2), SacglDRAFT_02828 (I1D439)
